A KEGG organism pathway
Organism: Streptomyces fildesensis DSM 41987 (Prokaryotes > Bacteria > Actinomycetota > Kitasatosporales)
Genes are placed on KEGG's reference pathway by orthology. The organism may not use every step.
Only part of this genome's gene assignments is listed here.

Genes:
* ACQFX6_34110: phosphocholine-specific phospholipase C [K01114; EC 3.1.4.3]
* secG (ACQFX6_11480): preprotein translocase subunit SecG [K03075]

This pathway is Quorum sensing - Streptomyces fildesensis DSM 41987.
KEGG pathway sfil02024
Class: Cellular Processes > Cellular community - prokaryotes
